Pathway: ifosfamide pharmacodynamics pathway
Species: Chinchilla lanigera
Database: Rat Genome Database Pathway Ontology annotations
Description: The pathway of ifosfamide-target interaction and of the biochemical or physiological responses to drug. Ifosfamide is administered as a prodrug and is widely used as an alkylating agent for the treatment of certain cancers. Genetic variations can cause differences in the response of the organism to the drug.
Identifier: PW:0000766
Parent terms: is a ifosfamide drug pathway
Evidence codes: ISO sequence orthology

Genes annotated directly (1):
- Aldh3a1 (aldehyde dehydrogenase 3 family member A1): ISO from SMPDB
